Organism: Methylibium petroleiphilum PM1, genome GCF_000015725.1 (Betaproteobacteria); 7 of 8 orthologous groups of one pathway present.

- PlsC, 1-acyl-sn-glycerol-3-phosphate acyltransferase (COG0204; EC 2.3.1.51): MPE_RS02425 (WP_011828084.1, 208 aa), MPE_RS03550 (WP_011828310.1, 249 aa), MPE_RS06695 (WP_011828928.1, 248 aa), MPE_RS17050 (WP_011830952.1, 254 aa), MPE_RS18855 (WP_011831305.1, 632 aa)
- CdsA, CDP-diglyceride synthetase (COG0575; EC 2.7.7.41): MPE_RS09960 (WP_011829569.1, 279 aa)
- Cls, Phosphatidylserine/phosphatidylglycerophosphate/cardiolipin synthase (COG1502; EC 2.7.8.8): MPE_RS00225 (WP_011827648.1, 416 aa), MPE_RS05370 (WP_011828671.1, 437 aa), MPE_RS18905 (WP_083768019.1, 535 aa)
- Psd, Phosphatidylserine decarboxylase (COG0688; EC 4.1.1.65): MPE_RS14105 (WP_011830379.1, 283 aa)
- PgsA, Phosphatidylglycerophosphate synthase (COG0558; EC 2.7.8.5): MPE_RS09875 (WP_011829553.1, 188 aa)
- PgpA, Phosphatidylglycerophosphatase A (COG1267; EC 3.1.3.27): MPE_RS01045 (WP_011827812.1, 184 aa)
- PgpB, Membrane-associated phospholipid phosphatase (COG0671; EC 3.1.3.27): MPE_RS11005 (WP_011829774.1, 269 aa)
Not found in this genome: PlsB (COG2937)

Pathway or system: Phospholipid biosynthesis.
